One subsystem of EMBL GEMs Moorea producens PAL 8 15 08 1, a genome-scale metabolic model of Moorea producens PAL 8 15 08 1: 6 reactions and 5 genes.
The model file names no subsystems; reactions are grouped by the subsystem or pathway that their identifiers have in BiGG, VMH, KEGG or MetaCyc, so a group may be only a fragment of its pathway.

- ATP + CoA + Hexadecanoate (n-C16:0) → AMP + Palmitoyl-CoA (n-C16:0CoA) + Diphosphate in the cytosol. Fatty acid  CoA ligase  hexadecanoate (EC 6.2.1.3), encoded by WP_070392261.1 or WP_070392511.1 or WP_070392813.1 or WP_070394220.1 or WP_083305373.1.
- ATP + CoA + Hexadecenoate (n-C16:1) → AMP + Hexadecenoyl-CoA (n-C16:1CoA) + Diphosphate in the cytosol. Fatty acid  CoA ligase  hexadecenoate, encoded by WP_070392261.1 or WP_070392813.1 or WP_070394220.1 or WP_083305373.1.
- ATP + CoA + Octadecanoate (n-C18:0) → AMP + Diphosphate + Stearoyl-CoA (n-C18:0CoA) in the cytosol. Fatty acid  CoA ligase  octadecanoate (EC 6.2.1.3), encoded by WP_070394220.1 or WP_083305373.1.
- ATP + CoA + Octadecenoate (n-C18:1) → AMP + Octadecenoyl-CoA (n-C18:1CoA) + Diphosphate in the cytosol. Fatty acid  CoA ligase  octadecenoate, encoded by WP_070392261.1 or WP_070392813.1 or WP_070394220.1 or WP_083305373.1.
- ATP + CoA + Arachidic acid → AMP + Diphosphate + Arachidyl coenzyme A in the cytosol. Fatty-acid--CoA ligase, encoded by WP_070394220.1 or WP_083305373.1.
- ATP + CoA + Octanoate (n-C8:0) → AMP + Octanoyl-CoA (n-C8:0CoA) + Diphosphate in the cytosol. Fatty-acid--CoA ligase (octanoate) (EC 6.2.1.3), encoded by WP_070394220.1 or WP_083305373.1.

Genes: WP_070392261.1, WP_070392511.1, WP_070392813.1, WP_070394220.1, WP_083305373.1

Subsystem: Fatty acid activation